MapMan bin: Lipid metabolism > fatty acid biosynthesis > endoplasmic reticulum-localized fatty acid elongase (FAE) system > fatty acid elongation complex > 3-ketoacyl-CoA reductase (KCR)
Species: Chenopodium quinoa
Database: MapMan bin assignment (PLAZA 5.0)
Identifier: 5.1.6.1.1
Parent bin: Lipid metabolism > fatty acid biosynthesis > endoplasmic reticulum-localized fatty acid elongase (FAE) system > fatty acid elongation complex

Genes assigned to this bin (5):
- AUR62005540
- LOC110710104 (very-long-chain 3-oxoacyl-CoA reductase 1-like)
- LOC110712414 (very-long-chain 3-oxoacyl-CoA reductase-like protein At1g24470)
- LOC110712528 (very-long-chain 3-oxoacyl-CoA reductase 1-like)
- LOC110712567 (very-long-chain 3-oxoacyl-CoA reductase 1-like)
